Glyoxylate cycle in Dichotomicrobium thermohalophilum

Class: Carbohydrate metabolism. Proteins placed by automatic annotation (unreviewed entries).

Sub-pathway: (S)-malate from isocitrate
Step 2 of 2: malate synthase (EC 2.3.3.9). Genes: glcB (BXY53_1526, A0A397Q4J8)
  glyoxylate + acetyl-CoA + H2O = (S)-malate + CoA + H(+) [RHEA:18181]
